Organism: Vagococcus penaei. Proteins placed by automatic annotation (unreviewed entries).

Sub-pathway: isopentenyl diphosphate from 1-deoxy-D-xylulose 5-phosphate
Step 3 of 6: 4-(cytidine 5'-diphospho)-2-C-methyl-D-erythritol kinase (EC 2.7.1.148). Genes: ispE (BW732_04210, A0A1Q2D531)
  4-CDP-2-C-methyl-D-erythritol + ATP = 4-CDP-2-C-methyl-D-erythritol 2-phosphate + ADP + H(+) [RHEA:18437]

Pathway: isopentenyl diphosphate biosynthesis via DXP pathway (isoprenoid biosynthesis) in Vagococcus penaei.
